Urea degradation in Paenibacillus prosopidis

Class: Nitrogen metabolism. Proteins placed by automatic annotation (unreviewed entries).

Sub-pathway: CO(2) and NH(3) from urea (urease route)
Step 1 of 1: urease (EC 3.5.1.5). Genes: ureC (DFP97_116107, A0A368VNI2), ureA (DFP97_116109, A0A368VPY8), ureB (DFP97_116108, A0A368VRG0)
  urea + 2 H2O + H(+) = hydrogencarbonate + 2 NH4(+) [RHEA:20557]
